One subsystem of 2711221.3 (emmamglass/ProbioticsAndWomensHealth), a genome-scale metabolic model of Vibrio ziniensis: 4 reactions and 4 genes.
The model file names no subsystems; reactions are grouped by the subsystem or pathway that their identifiers have in BiGG, VMH, KEGG or MetaCyc, so a group may be only a fragment of its pathway.
The model names genes by KEGG entries, such as vna:PN96_22940. These are probably homologs, not this organism's own genes.

1. ALAR, EC 5.1.1.1
   L-Alanine <=> D-Alanine  (cytosol)
   Genes: vna:PN96_22940

2. D-Alanine:poly(ribitol phosphate) ligase (AMP-forming), EC 6.1.1.13
   D-Alanine + (Ribitol phosphate)n + ATP <=> O-D-Alanyl-poly(ribitol phosphate) + PPi + AMP + H+  (cytosol)
   Genes: sut:SAT0131_00962

3. ALAALAr, EC 6.3.2.4
   ATP + 2 D-Alanine => ADP + Phosphate + H+ + Ala-Ala  (cytosol)
   Genes: vfu:vfu_B00227

4. D-Alanine Aminotransferase, EC 2.6.1.21
   2-Oxoglutarate + D-Alanine <=> Pyruvate + D-Glutamate  (cytosol)
   Genes: vna:PN96_22955

Genes: sut:SAT0131_00962, vna:PN96_22940, vfu:vfu_B00227, vna:PN96_22955

Subsystem: D-Alanine metabolism